# 5-Oxoprolinuria (SMP0120667, PW121923)

Organism: Rattus norvegicus
Category: Metabolite Pathway / Disease
Propagated by homology from PW000074

## Reactions and transport
1. (5-L-Glutamyl)-L-amino acid => L-amino acid + Pyroglutamic acid; catalysed by Gamma-glutamylcyclotransferase (Ggct); EC 2.3.2.4; in Cytosol
2. Adenosine triphosphate + Pyroglutamic acid + 2 Water => Adenosine diphosphate + Phosphoric acid + L-Glutamic acid; catalysed by 5-oxoprolinase (Oplah); EC 3.5.2.9; in Cytosol
3. L-Cysteine + Adenosine triphosphate + L-Glutamic acid => Adenosine diphosphate + Phosphoric acid + γ-Glutamylcysteine; catalysed by Glutamate--cysteine ligase (Gclm, Gclc); EC 6.3.2.2; in Cytosol
4. γ-Glutamylcysteine => L-Cysteine + Pyroglutamic acid; catalysed by Gamma-glutamylcyclotransferase (Ggct); EC 2.3.2.4; in Cytosol
5. Glycine + Adenosine triphosphate + γ-Glutamylcysteine => Adenosine diphosphate + Phosphoric acid + Glutathione; catalysed by Glutathione synthetase (Gss); EC 6.3.2.3; in Cytoplasm
6. Glutathione + L-amino acid => Cysteinylglycine + (5-L-Glutamyl)-L-amino acid; catalysed by Gamma-glutamyltransferase 6 (Ggt6); in Cell Membrane
7. Cysteinylglycine + Water => L-Cysteine + Glycine; catalysed by Caspase-3 (Casp3), Aminopeptidase N (Anpep); EC 3.4.11.2; in Cytosol
8. Glutathione + Bromomethane => S-(methyl)glutathione + Hydrogen bromide; catalysed by Glutathione S-transferase omega-2 (Gsto2); in Cytosol
9. S-(methyl)glutathione + Water => Methyl-S-Cysteinylglycine + L-Glutamic acid; catalysed by Gamma-glutamyltransferase 6 (Ggt6); in Cytosol
10. Methyl-S-Cysteinylglycine + Water => Methyl-S-cystein + Glycine; catalysed by Aminopeptidase N (Anpep), Caspase-3 (Casp3); EC 3.4.11.2; in Cytosol
11. Hydrogen peroxide + 2 Glutathione => 2 Water + Oxidized glutathione; catalysed by Glutathione peroxidase 1 (Gpx1); EC 1.11.1.9; in Cytoplasm
12. Oxidized glutathione + NADPH <=> 2 Glutathione + NADP; catalysed by Glutathione reductase, mitochondrial (Dld); EC 1.8.1.7; in Mitochondrion

## Linked pathways
Cysteine Metabolism (SMP0000013) via L-Cysteine; Taurine and Hypotaurine Metabolism (SMP0000021) via L-Cysteine; Glutamate Metabolism (SMP0000072) via L-Glutamic acid

## Proteins
Gamma-glutamyl cyclotransferase (Ggct, D3ZPV8); 5-oxoprolinase (Oplah, Q5U3Z8); Glutathione peroxidase 1 (Gpx1, Q91WZ5); Glutathione S-transferase omega-2 (Gsto2, Q6AXV9); Aminopeptidase N (Anpep, Q9JHP4); Glutathione hydrolase 6 (Ggt6, Q6IE08); Glutamate--cysteine ligase regulatory subunit (Gclm, P48508); Glutamate--cysteine ligase catalytic subunit (Gclc, P19468); Caspase-3 (Casp3, Q62993); Dihydrolipoyl dehydrogenase, mitochondrial (Dld, Q6P6R2); Glutathione synthetase (Gss, P46413)

## Metabolites
(5-L-Glutamyl)-L-amino acid; Adenosine diphosphate; Adenosine triphosphate; Bromomethane; Cysteinylglycine; Glutathione; Glycine; Hydrogen bromide; Hydrogen peroxide; L-Cysteine; L-Glutamic acid; L-amino acid; Methyl-S-Cysteinylglycine; Methyl-S-cystein; NADP; NADPH; Oxidized glutathione; Phosphoric acid; Pyroglutamic acid; S-(methyl)glutathione; Water; γ-Glutamylcysteine

## Description
5-Oxoprolinuria (5-Oxoprolinase deficiency) is a result of a defect in the gamma-glutamyl cycle due to either 5-oxoprolinase or glutathione synthetase deficiency. In the case of glutathione synthetase deficiency, the glycine is not incorporated into gamma-glutamylcysteine. In the case of 5-oxoprolinase, however, pyroglutamic acid accumulates. Symptoms include anemia, mental retardation, metabolic acidosis, respiratory distress and urolithiasis.

## References
PMID 15990954, PMID 4514988, PMID 7862666, PMID 15489334, PMID 3408482, PMID 3387231, PMID 2838821, PMID 15057822, PMID 15060002, PMID 2564389, PMID 2567164, PMID 1673322